# O-Antigen nucleotide sugar biosynthesis - Desulfovibrio subterraneus
KEGG pathway dsb00541
Organism: Desulfovibrio subterraneus (Prokaryotes > Bacteria > Thermodesulfobacteriota > Desulfovibrio)
Genes are placed on KEGG's reference pathway by orthology. The organism may not use every step.
Class: Metabolism > Glycan biosynthesis and metabolism

## ADP-LDmanHep biosynthesis, sedoheptulose-7P => ADP-LDmanHep (module M00064, complete in this genome)
(1) Sedoheptulose 7-phosphate <=> D-glycero-beta-D-manno-Heptose 7-phosphate (R05645, EC 5.3.1.28). Catalysed by D-sedoheptulose 7-phosphate isomerase: LN040_15760.
(2) D-glycero-beta-D-manno-Heptose 7-phosphate => D-glycero-beta-D-manno-Heptose 1,7-bisphosphate. ATP + D-glycero-beta-D-manno-Heptose 7-phosphate <=> ADP + D-glycero-beta-D-manno-Heptose 1,7-bisphosphate (R05646, EC 2.7.1.167). Catalysed by D-glycero-beta-D-manno-heptose-7-phosphate kinase: LN040_11560.
(3) D-glycero-beta-D-manno-Heptose 1,7-bisphosphate => D-glycero-beta-D-manno-Heptose 1-phosphate. D-glycero-beta-D-manno-Heptose 1,7-bisphosphate + H2O <=> D-glycero-beta-D-manno-Heptose 1-phosphate + Orthophosphate (R05647, EC 3.1.3.82). Catalysed by D-glycero-D-manno-heptose 1,7-bisphosphate phosphatase: LN040_00815.
(4) D-glycero-beta-D-manno-Heptose 1-phosphate => ADP-D-glycero-beta-D-manno-heptose. ATP + D-glycero-beta-D-manno-Heptose 1-phosphate <=> Diphosphate + ADP-D-glycero-beta-D-manno-heptose (R05644, EC 2.7.7.70). Catalysed by D-glycero-beta-D-manno-heptose 1-phosphate adenylyltransferase: LN040_12680.
(5) ADP-D-glycero-beta-D-manno-heptose <=> ADP-L-glycero-beta-D-manno-heptose (R05176, EC 5.1.3.20). Catalysed by ADP-L-glycero-D-manno-heptose 6-epimerase: rfaD (LN040_14185).

## UDP-ManNAc3NAcA biosynthesis, UDP-GlcNAc => UDP-ManNAc3NAcA (module M01035, complete in this genome)
(1) UDP-N-acetyl-alpha-D-glucosamine => UDP-N-acetyl-2-amino-2-deoxy-D-glucuronate. UDP-N-acetyl-alpha-D-glucosamine + 2 NAD+ + H2O <=> UDP-N-acetyl-2-amino-2-deoxy-D-glucuronate + 2 NADH + 2 H+ (R00421, EC 1.1.1.136). Catalysed by UDP-N-acetyl-D-glucosamine/UDP-N-acetyl-D-galactosamine dehydrogenase: LN040_11880.
(2) UDP-N-acetyl-2-amino-2-deoxy-D-glucuronate => UDP-2-acetamido-2-deoxy-alpha-D-ribo-hex-3-uluronate. UDP-N-acetyl-2-amino-2-deoxy-D-glucuronate + NAD+ <=> UDP-2-acetamido-2-deoxy-alpha-D-ribo-hex-3-uluronate + NADH + H+ (R10140, EC 1.1.1.335). Catalysed by UDP-N-acetyl-2-amino-2-deoxyglucuronate dehydrogenase: LN040_10510.
(3) UDP-2-acetamido-2-deoxy-alpha-D-ribo-hex-3-uluronate => UDP-2-acetamido-3-amino-2,3-dideoxy-alpha-D-glucuronate. UDP-2-acetamido-2-deoxy-alpha-D-ribo-hex-3-uluronate + L-Glutamate <=> UDP-2-acetamido-3-amino-2,3-dideoxy-alpha-D-glucuronate + 2-Oxoglutarate (R10141, EC 2.6.1.98). Catalysed by UDP-2-acetamido-2-deoxy-ribo-hexuluronate aminotransferase: LN040_10515.
(4) UDP-2-acetamido-3-amino-2,3-dideoxy-alpha-D-glucuronate => UDP-2,3-diacetamido-2,3-dideoxy-alpha-D-glucuronate. Acetyl-CoA + UDP-2-acetamido-3-amino-2,3-dideoxy-alpha-D-glucuronate <=> CoA + UDP-2,3-diacetamido-2,3-dideoxy-alpha-D-glucuronate (R10100, EC 2.3.1.201). Catalysed by UDP-2-acetamido-3-amino-2,3-dideoxy-glucuronate N-acetyltransferase: LN040_10505.
(5) UDP-2,3-diacetamido-2,3-dideoxy-alpha-D-glucuronate <=> UDP-2,3-diacetamido-2,3-dideoxy-alpha-D-mannuronate (R09600, EC 5.1.3.23). Catalysed by UDP-GlcNAc3NAcA epimerase: wecB (LN040_10500).

## CMP-KDO biosynthesis, ribulose-5P => CMP-KDO (module M00063, complete in this genome)
(1) D-Ribulose 5-phosphate <=> D-Arabinose 5-phosphate. D-Arabinose 5-phosphate <=> D-Ribulose 5-phosphate (R01530, EC 5.3.1.13). Catalysed by arabinose-5-phosphate isomerase: LN040_12485.
(2) D-Arabinose 5-phosphate => 3-Deoxy-D-manno-octulosonate 8-phosphate. 3-Deoxy-D-manno-octulosonate 8-phosphate + Orthophosphate <=> Phosphoenolpyruvate + D-Arabinose 5-phosphate + H2O (R03254, EC 2.5.1.55). Catalysed by 2-dehydro-3-deoxyphosphooctonate aldolase (KDO 8-P synthase): kdsA (LN040_02360).
(3) 3-Deoxy-D-manno-octulosonate 8-phosphate => 3-Deoxy-D-manno-octulosonate. 3-Deoxy-D-manno-octulosonate 8-phosphate + H2O <=> 3-Deoxy-D-manno-octulosonate + Orthophosphate (R03350, EC 3.1.3.45). Catalysed by 3-deoxy-D-manno-octulosonate 8-phosphate phosphatase (KDO 8-P phosphatase): LN040_02365.
(4) 3-Deoxy-D-manno-octulosonate => CMP-3-deoxy-D-manno-octulosonate. CTP + 3-Deoxy-D-manno-octulosonate <=> Diphosphate + CMP-3-deoxy-D-manno-octulosonate (R03351, EC 2.7.7.38). Catalysed by 3-deoxy-manno-octulosonate cytidylyltransferase (CMP-KDO synthetase): kdsB (LN040_10270), kdsB (LN040_12780).

## dTDP-L-Rha biosynthesis, Glc-1P => dTDP-L-Rha (module M00793, complete in this genome)
(1) D-Glucose 1-phosphate => dTDP-glucose. dTTP + D-Glucose 1-phosphate <=> Diphosphate + dTDP-glucose (R02328, EC 2.7.7.24). Catalysed by glucose-1-phosphate thymidylyltransferase: rfbA (LN040_06495).
(2) dTDP-glucose => dTDP-4-oxo-6-deoxy-D-glucose. dTDP-glucose <=> dTDP-4-oxo-6-deoxy-D-glucose + H2O (R06513, EC 4.2.1.46). Catalysed by dTDP-glucose 4,6-dehydratase: rfbB (LN040_04410).
(3) dTDP-4-oxo-6-deoxy-D-glucose <=> dTDP-4-dehydro-beta-L-rhamnose (R06514, EC 5.1.3.13). Catalysed by dTDP-4-dehydrorhamnose 3,5-epimerase: LN040_10290, rfbC (LN040_14680).
(4) dTDP-4-dehydro-beta-L-rhamnose => dTDP-L-rhamnose. dTDP-L-rhamnose + NADP+ <=> dTDP-4-dehydro-beta-L-rhamnose + NADPH + H+ (R02777, EC 1.1.1.133). Catalysed by dTDP-4-dehydrorhamnose reductase: rfbD (LN040_04415), LN040_10295.

## GDP-L-Fuc biosynthesis, GDP-Man => GDP-L-Fuc (module M01016, complete in this genome)
(1) GDP-mannose => GDP-4-dehydro-6-deoxy-D-mannose. GDP-mannose <=> GDP-4-dehydro-6-deoxy-D-mannose + H2O (R00888, EC 4.2.1.47). Catalysed by GDPmannose 4,6-dehydratase: gmd (LN040_13925), LN040_14060.
(2) GDP-4-dehydro-6-deoxy-D-mannose => GDP-L-fucose. GDP-L-fucose + NADP+ <=> GDP-4-dehydro-6-deoxy-D-mannose + NADPH + H+ (R05692, EC 1.1.1.271). Catalysed by GDP-L-fucose synthase: LN040_13930.

## GDP-DDmanHep biosynthesis, sedoheptulose-7P => GDP-DDmanHep (module M01028, partly present)
(1) Sedoheptulose 7-phosphate <=> D-glycero-alpha-D-manno-Heptose 7-phosphate (R09769, EC 5.3.1.28). Catalysed by D-sedoheptulose 7-phosphate isomerase: LN040_15760.
(2) D-glycero-alpha-D-manno-Heptose 7-phosphate => D-glycero-alpha-D-manno-Heptose 1,7-bisphosphate. Reaction R09770. No gene is listed for this step.
(3) D-glycero-alpha-D-manno-Heptose 1,7-bisphosphate => D-glycero-alpha-D-manno-Heptose 1-phosphate. D-glycero-alpha-D-manno-Heptose 1,7-bisphosphate + H2O <=> D-glycero-alpha-D-manno-Heptose 1-phosphate + Orthophosphate (R09771, EC 3.1.3.83). Catalysed by D-glycero-D-manno-heptose 1,7-bisphosphate phosphatase: LN040_00815.
(4) D-glycero-alpha-D-manno-Heptose 1-phosphate => GDP-D-glycero-alpha-D-manno-heptose. Reaction R09772. No gene is listed for this step.

## CDP-Abe biosynthesis, Glc-1P => CDP-Abe (module M01030, partly present)
(1) D-Glucose 1-phosphate <=> CDP-glucose. CTP + D-Glucose 1-phosphate <=> Diphosphate + CDP-glucose (R00956, EC 2.7.7.33). Catalysed by glucose-1-phosphate cytidylyltransferase: rfbF (LN040_10280).
(2) CDP-glucose => CDP-4-dehydro-6-deoxy-D-glucose. CDP-glucose <=> CDP-4-dehydro-6-deoxy-D-glucose + H2O (R02426, EC 4.2.1.45). Catalysed by CDP-glucose 4,6-dehydratase: rfbG (LN040_10285).
(3) CDP-4-dehydro-6-deoxy-D-glucose => CDP-4-dehydro-3,6-dideoxy-D-glucose. Reaction R03391 or R03392. No gene is listed for this step.
(4) CDP-4-dehydro-3,6-dideoxy-D-glucose => CDP-abequose. Reaction R08711. No gene is listed for this step.

## Further reactions
  UDP-glucose => UDP-glucuronate. UDP-glucose + H2O + 2 NAD+ <=> UDP-glucuronate + 2 NADH + 2 H+ (R00286, EC 1.1.1.22). Catalysed by UDPglucose 6-dehydrogenase: LN040_03060.
  UDP-N-acetyl-D-galactosamine => UDP-N-acetyl-D-galactosaminuronic acid. UDP-N-acetyl-D-galactosamine + 2 NAD+ + H2O <=> UDP-N-acetyl-D-galactosaminuronic acid + 2 NADH + 2 H+ (R06894, EC 1.1.1.-). Catalysed by UDP-N-acetyl-D-glucosamine/UDP-N-acetyl-D-galactosamine dehydrogenase: LN040_11880.
  D-Mannose 1-phosphate <=> GDP-mannose. GTP + D-Mannose 1-phosphate <=> Diphosphate + GDP-mannose (R00885, EC 2.7.7.13). Catalysed by mannose-1-phosphate guanylyltransferase / mannose-6-phosphate isomerase: LN040_17170.
  D-Glucose 1-phosphate <=> UDP-glucose. UTP + D-Glucose 1-phosphate <=> Diphosphate + UDP-glucose (R00289, EC 2.7.7.9). Catalysed by UTP--glucose-1-phosphate uridylyltransferase: galU (LN040_04855), LN040_16710.
  N-Acetyl-alpha-D-glucosamine 1-phosphate => UDP-N-acetyl-alpha-D-glucosamine. UTP + N-Acetyl-alpha-D-glucosamine 1-phosphate <=> Diphosphate + UDP-N-acetyl-alpha-D-glucosamine (R00416, EC 2.7.7.23). Catalysed by bifunctional UDP-N-acetylglucosamine pyrophosphorylase / glucosamine-1-phosphate N-acetyltransferase: glmU (LN040_06700).

## Modules complete in this genome
  CMP-KDO biosynthesis, ribulose-5P => CMP-KDO (M00063)
  ADP-LDmanHep biosynthesis, sedoheptulose-7P => ADP-LDmanHep (M00064)
  dTDP-L-Rha biosynthesis, Glc-1P => dTDP-L-Rha (M00793)
  GDP-L-Fuc biosynthesis, GDP-Man => GDP-L-Fuc (M01016)
  UDP-ManNAc3NAcA biosynthesis, UDP-GlcNAc => UDP-ManNAc3NAcA (M01035)
